Organism: Paenibacillus piri. Proteins placed by automatic annotation (unreviewed entries).

Sub-pathway: 2-dehydro-3-deoxy-D-gluconate from pectin
Step 4 of 5: 5-dehydro-4-deoxy-D-glucuronate isomerase (EC 5.3.1.17). Genes: kduI (E1757_13005, A0A4R5KQW9)
  5-dehydro-4-deoxy-D-glucuronate = 3-deoxy-D-glycero-2,5-hexodiulosonate [RHEA:23896]

Pathway: pectin degradation (glycan metabolism) in Paenibacillus piri.
